Propanoate metabolism in Nitrospira sp.
Subsystem of Nitrospira sp. isolate NOB03 (Dengtongchu/Genome-metabolic-model), a genome-scale metabolic model of Nitrospira sp.. It holds 5 reactions and 1 gene.
The model file names no subsystems; reactions are grouped by the subsystem or pathway that their identifiers have in BiGG, VMH, KEGG or MetaCyc, so a group may be only a fragment of its pathway.

1. (S)-Methylmalonate semialdehyde:NAD+ oxidoreductase (CoA-propanoylating), EC 1.2.1.27
   CoA + (S)-Methylmalonate semialdehyde + NAD+ => CO2 + NADH + Propanoyl-CoA  (cytosol)

2. PPNDH2
   FAD + Propanoyl-CoA <=> FADH2 + Propenoyl-CoA  (cytosol)

3. 3-Hydroxypropionyl-CoA hydro-lyase, EC 4.2.1.116, 4.2.1.17
   3-Hydroxypropionyl-CoA <=> H2O + Propenoyl-CoA  (cytosol)
   Genes: MEX5218357_1

4. 3-oxopropionyl-CoA:NAD+ oxidoreductase
   H+ + Malonyl CoA + NADPH => 3-oxopropionyl-CoA + H2O + NADP+  (cytosol)

5. 3-hydroxypropionyl-CoA:NADP+ oxidoreductase, EC 1.1.1.-
   3-oxopropionyl-CoA + 2 H+ + NADPH => 3-Hydroxypropionyl-CoA + NADP+  (cytosol)